Tetrahydrofolate interconversion in Aureobasidium pullulans EXF-150

Class: One-carbon metabolism. Proteins placed by automatic annotation (unreviewed entries).

Member: glycine hydroxymethyltransferase (EC 2.1.2.1). Genes: M438DRAFT_348408 (A0A074XG53), M438DRAFT_330780 (A0A074XW33)
  (6R)-5,10-methylene-5,6,7,8-tetrahydrofolate + glycine + H2O = (6S)-5,6,7,8-tetrahydrofolate + L-serine [RHEA:15481]
Member: formate--tetrahydrofolate ligase (EC 6.3.4.3). Genes: M438DRAFT_332621 (A0A074XMN3)
  (6S)-5,6,7,8-tetrahydrofolate + formate + ATP = (6R)-10-formyltetrahydrofolate + ADP + phosphate [RHEA:20221]
Other members. Genes: M438DRAFT_407740 (A0A074X883), M438DRAFT_269227 (A0A074XXJ1)
